# Glyoxylate and dicarboxylate metabolism - Blattabacterium Cpu (Cryptocercus punctulatus)
KEGG pathway bcp00630
Organism: Blattabacterium Cpu (Cryptocercus punctulatus) (Prokaryotes > Bacteria > Bacteroidota > Blattabacterium)
Projected from a reference pathway through KEGG orthologs, so not all of it need apply to this organism.
Class: Metabolism > Carbohydrate metabolism

## Glyoxylate cycle (module M00012, partly present)
(1) Acetyl-CoA + Oxaloacetate <=> Citrate. Citrate + CoA <=> Acetyl-CoA + H2O + Oxaloacetate (R00351, EC 2.3.3.1). Catalysed by citrate synthase: gltA (BLBCPU_508).
(2) Citrate <=> cis-Aconitate. Citrate <=> cis-Aconitate + H2O (R01325, EC 4.2.1.3). Catalysed by aconitate hydratase: acnA (BLBCPU_017).
(3) cis-Aconitate <=> Isocitrate. Isocitrate <=> cis-Aconitate + H2O (R01900, EC 4.2.1.3). Catalysed by aconitate hydratase: acnA.
(4) Isocitrate => Glyoxylate. Reaction R00479. No gene is listed for this step.
(5) Acetyl-CoA + Glyoxylate => (S)-Malate. Reaction R00472 or R00473 then R10612. No gene is listed for this step.
(6) (S)-Malate <=> Oxaloacetate. (S)-Malate + NAD+ <=> Oxaloacetate + NADH + H+ (R00342, EC 1.1.1.37). Catalysed by malate dehydrogenase: mdh (BLBCPU_576).

## Further reactions
- Glycine => Ammonia. Glycine + Tetrahydrofolate + NAD+ <=> 5,10-Methylenetetrahydrofolate + Ammonia + CO2 + NADH + H+ (R01221, EC 1.4.1.27). Catalysed by glycine cleavage system P protein (glycine dehydrogenase): gcvP (BLBCPU_575); dihydrolipoyl dehydrogenase: lpdA (BLBCPU_137), lpdA (BLBCPU_205); glycine cleavage system T protein (aminomethyltransferase): gcvT (BLBCPU_179); glycine cleavage system H protein: gcvH (BLBCPU_395).

## Modules complete in this genome
- Glycine cleavage system (M00621)
